# AA26G00213 targets

Organism: Aethionema arabicum
Source: PlantRegMap
Method: promoter motif matches that lie in conserved elements or pass the FunTFBS conservation filter

Targets with a functional binding site (FunTFBS) (26):
AA57G00006 AA136G00002 AA33G00258 AA4G00097 AA12G00187 AA21G00024 AA8G00065 AA61G00561 AA32G00079 AA32G00107 AA53G00530 AA4G00098 AA13G00028 AA21G00569 AA15G00049 AA2G00140 AA30G00187 AA61G00629 AA44G00335 AA87G00372 AA134G00006 AA21G00459 AA61G00652 AA18G00230 AA52G00006
AA61G00635

Targets with a motif in a conserved element (197):
AA61G00663, AA44G00517, AA18G00191, AA102G00082, AA44G00273, AA4G00129, AA31G00032, AA15G00141, AA29G00326, AA33G00089, AA53G00317, AA8G00101, AA53G01015, AA36G00062, AA32G00263, AA303G00004, AA116G00001, AA61G00674, AA32G01150, AA53G01339, AA52G00043, AA46G00219, AA30G00338, AA32G01079, AA271G00004,
AA63G00010, AA17G00133, AA32G00350, AA44G00365, AA29G00132, AA39G00196, AA10G00017, AA63G00011, AA27G00066, AA102G00020, AA586G00001, AA11G00019, AA31G00140, AA5G00219, AA26G00824, AA30G00100, AA39G00643, AA7G00138, AA21G00322, AA57G00355, AA44G00265, AA12G00047, AA499G00001, AA43G00092, AA54G00355,
AA37G00096, AA85G00014, AA303G00005, AA31G00614, AA30G00099, AA25G00025, AA54G00354, AA53G00054, AA46G00063, AA42G00013, AA246G00006, AA33G00105, AA32G00808, AA298G00002, AA21G00151, AA30G00247, AA8G00016, AA8G00263, AA32G00746, AA81G00005, AA210G00009, AA84G00002, AA38G00014, AA61G00102, AA102G00304,
AA32G00387, AA131G00021, AA93G00194, AA32G01088, AA56G00065, AA54G00059, AA90G00080, AA40G00221, AA29G00300, AA31G00431, AA10G00012, AA54G00427, AA32G00408, AA25G00089, AA19G00446, AA29G00120, AA25G00061, AA12G00194, AA26G00262, AA31G00818, AA7G00091, AA22G00082, AA31G00141, AA32G00807, AA60G00194,
AA29G00261, AA2G00092, AA30G00165, AA53G01294, AA1G00113, AA53G00827, AA65G00300, AA31G00353, AA26G00661, AA26G00740, AA53G00532, AA53G01019, AA32G01163, AA54G00342, AA18G00040, AA484G00003, AA66G00006, AA26G00814, AA452G00006, AA50G00016, AA53G01311, AA32G00809, AA29G00293, AA35G00058, AA46G00119,
AA44G00547, AA32G00812, AA5G00072, AA392G00001, AA19G00322, AA32G00806, AA26G00229, AA87G00363, AA39G00287, AA32G00810, AA32G01034, AA67G00026, AA472G00001, AA102G00281, AA53G00925, AA10G00176, AA54G00418, AA44G00657, AA15G00140, AA29G00131, AA32G01123, AA101G00001, AA32G00032, AA35G00069, AA31G00613,
AA117G00003, AA8G00012, AA54G00043, AA130G00002, AA27G00015, AA39G00683, AA37G00105, AA31G00404, AA3165G00003, AA42G00058, AA134G00016, AA32G01096, AA32G00723, AA53G00824, AA2G00149, AA53G01111, AA32G00193, AA29G00301, AA87G00370, AA168G00021, AA16G00026, AA32G00813, AA61G00683, AA25G00142, AA8G00066,
AA524G00001, AA65G00333, AA32G00811, AA124G00013, AA96G00021, AA658G00001, AA1576G00001, AA40G00024, AA44G00250, AA65G00002, AA18G00022, AA56G00082, AA4G00246, AA8G00099, AA19G00186, AA66G00012, AA38G00012, AA31G00448, AA31G00885, AA40G00312, AA44G00650, AA102G00224
